Peptidyl-diphthamide biosynthesis in Coccidioides immitis RS

Class: Protein modification. Proteins placed by automatic annotation (unreviewed entries).

Member: 2-(3-amino-3-carboxypropyl)histidine synthase (EC 2.5.1.108). Genes: CIMG_05212 (J3KF35)
  L-histidyl-[translation elongation factor 2] + S-adenosyl-L-methionine = 2-[(3S)-amino-3-carboxypropyl]-L-histidyl-[translation elongation factor 2] + S-methyl-5'-thioadenosine + H(+) [RHEA:36783]
Member: diphthine methyl ester synthase (EC 2.1.1.314). Genes: CIMG_03364 (J3KB69)
  2-[(3S)-amino-3-carboxypropyl]-L-histidyl-[translation elongation factor 2] + 4 S-adenosyl-L-methionine = diphthine methyl ester-[translation elongation factor 2] + 4 S-adenosyl-L-homocysteine + 3 H(+) [RHEA:42652]
Member. Genes: CIMG_01458 (J3KJ89)
  [3Fe-4S](1+)-[protein] + Fe(2+)-[Dph3] = [3Fe-4S](0)-[protein] + Fe(3+)-[Dph3] [RHEA:71235]
  2 [3Fe-4S](0)-[protein] + 2 Fe(2+)-[Dph3] + NADH = 2 [4Fe-4S](1+)-[protein] + 2 [Dph3] + NAD(+) + H(+) [RHEA:71239]
Other members. Genes: CIMG_07996 (J3K4K1), CIMG_08210 (A0A0E1RWT8)
